Polyketide sugar unit biosynthesis - Flavobacterium magnum
KEGG pathway fmg00523
Organism: Flavobacterium magnum (Prokaryotes > Bacteria > Bacteroidota > Flavobacterium)
Derived from the reference map by orthology, which does not show that the pathway is active here.
Only part of this genome's gene assignments is listed here.
Class: Metabolism > Metabolism of terpenoids and polyketides

dTDP-L-Rha biosynthesis, Glc-1P => dTDP-L-Rha (module M00793, complete in this genome):
1. D-Glucose 1-phosphate => dTDP-glucose. Reaction R02328.
2. dTDP-glucose => dTDP-4-oxo-6-deoxy-D-glucose. Reaction R06513.
3. dTDP-4-oxo-6-deoxy-D-glucose <=> dTDP-4-dehydro-beta-L-rhamnose (R06514, EC 5.1.3.13). Catalysed by dTDP-4-dehydrorhamnose 3,5-epimerase: rfbC (HYN48_03695).
4. dTDP-4-dehydro-beta-L-rhamnose => dTDP-L-rhamnose. dTDP-L-rhamnose + NADP+ <=> dTDP-4-dehydro-beta-L-rhamnose + NADPH + H+ (R02777, EC 1.1.1.133). Catalysed by dTDP-4-dehydrorhamnose reductase: rfbD (HYN48_03690).

Modules complete in this genome:
  dTDP-L-Rha biosynthesis, Glc-1P => dTDP-L-Rha (M00793)
